One subsystem of Pseudomonas nicosulfuronedens S14 (Dengtongchu/Genome-metabolic-model), a genome-scale metabolic model of Pseudomonas nicosulfuronedens: 19 reactions and 3 genes.
The model file names no subsystems; reactions are grouped by the subsystem or pathway that their identifiers have in BiGG, VMH, KEGG or MetaCyc, so a group may be only a fragment of its pathway.

reaction | equation | compartment | EC | gene rule | PMID
1 Pyrroline 2 carboxylate cyclation | 5-Amino-2-oxopentanoate <=> 1-Pyrroline-2-carboxylate + H2O + H+ | cytosol | - | none (spontaneous) | -
Aminopeptidase  Ala His | L alaninylhistidine + H2O => L-Alanine + L-Histidine | cytosol | - | NODE_7_length_319755_cov_42_282197_13 or NODE_8_length_224029_cov_42_417701_74 | -
Aminopeptidase  Ala Leu | L alaninylleucine + H2O => L-Alanine + L-Leucine | cytosol | - | NODE_7_length_319755_cov_42_282197_13 or NODE_8_length_224029_cov_42_417701_74 | -
Hydrolysis of Leucylleucine in the small intestine for cellular uptake | H2O + Leucylleucine <=> 2 L-Leucine | cytosol | 3.4.13 | NODE_7_length_319755_cov_42_282197_13 or NODE_8_length_224029_cov_42_417701_74 | -
Aminopeptidase  Ala Thr | L alaninylthreonine + H2O => L-Alanine + L-Threonine | cytosol | - | NODE_7_length_319755_cov_42_282197_13 or NODE_8_length_224029_cov_42_417701_74 | -
Aminopeptidase  Ala Trp | L alaninyltryptophan + H2O => L-Alanine + L-Tryptophan | cytosol | - | NODE_7_length_319755_cov_42_282197_13 or NODE_8_length_224029_cov_42_417701_74 | -
Aminopeptidase  Gly Gln | L glycinylglutamine + H2O => L-Glutamine + Glycine | cytosol | - | NODE_7_length_319755_cov_42_282197_13 or NODE_8_length_224029_cov_42_417701_74 | -
Aminopeptidase  Gly Glu | L glycinylglutamate + H2O => L-Glutamate + Glycine | cytosol | - | NODE_7_length_319755_cov_42_282197_13 or NODE_8_length_224029_cov_42_417701_74 | -
Aminopeptidase  Gly Met | L Glycinylmethionine + H2O => Glycine + L-Methionine | cytosol | - | NODE_7_length_319755_cov_42_282197_13 or NODE_8_length_224029_cov_42_417701_74 | -
Aminopeptidase  Gly Ser | L glycinylserine + H2O => Glycine + L-Serine | cytosol | - | NODE_7_length_319755_cov_42_282197_13 or NODE_8_length_224029_cov_42_417701_74 | -
Aminopeptidase  His Gly | H2O + L histidinylglycine => Glycine + L-Histidine | cytosol | - | NODE_7_length_319755_cov_42_282197_13 or NODE_8_length_224029_cov_42_417701_74 | -
Aminopeptidase  His His | H2O + L histidinylhistidine => 2 L-Histidine | cytosol | - | NODE_7_length_319755_cov_42_282197_13 or NODE_8_length_224029_cov_42_417701_74 | -
Beta Alaninamide amidohydrolase | Beta Alaninamide + H2O => Beta-Alanine + Ammonium | cytosol | - | NODE_1_length_875225_cov_42_562440_439 | -
Beta alanine L alanine dipeptidase | Beta alanylL alanine + H2O => D-Alanine + L-Alanine | cytosol | - | - | -
Beta alanine beta alanine dipeptidase | Beta alanyl beta alanine + H2O => 2 D-Alanine | cytosol | - | - | -
Beta alanine L glycine dipeptidase | Beta alanylL glycine + H2O => D-Alanine + Glycine | cytosol | - | - | -
Beta alanine L leucine dipeptidase | Beta alanylL leucine + H2O => D-Alanine + L-Leucine | cytosol | - | - | -
Hydrolysis of glycylycine for uptake | Glycylglycine + H2O => 2 Glycine | cytosol | - | NODE_7_length_319755_cov_42_282197_13 or NODE_8_length_224029_cov_42_417701_74 | -
Hydrolysis of glycylphenylalanine | Glycylphenylalanine + H2O => Glycine + L-Phenylalanine | cytosol | 3.4.11.2 | NODE_7_length_319755_cov_42_282197_13 or NODE_8_length_224029_cov_42_417701_74 | -

Genes: NODE_7_length_319755_cov_42_282197_13, NODE_8_length_224029_cov_42_417701_74, NODE_1_length_875225_cov_42_562440_439

Subsystem: Alternate Carbon and Nitrogen source, Dipeptide Metabolism